A KEGG organism pathway
Organism: Podarcis muralis (common wall lizard) (Eukaryotes > Animals > Reptiles > Squamata)
Genes are placed on KEGG's reference pathway by orthology. The organism may not use every step.

[Reaction sequence 1]
1. D-Glucose 1-phosphate => UDP-glucose. UTP + D-Glucose 1-phosphate <=> Diphosphate + UDP-glucose (R00289, EC 2.7.7.9). Catalysed by UTP--glucose-1-phosphate uridylyltransferase: UGP2 (114593502).
2. UDP-glucose => UDP-glucuronate. UDP-glucose + H2O + 2 NAD+ <=> UDP-glucuronate + 2 NADH + 2 H+ (R00286, EC 1.1.1.22). Catalysed by UDPglucose 6-dehydrogenase: UGDH (114604768).
3. UDP-glucuronate <=> beta-D-Glucuronoside. UDP-glucuronate + ROH <=> UDP + beta-D-Glucuronoside (R01383, EC 2.4.1.17). Catalysed by glucuronosyltransferase: 114581880, 114582002, 114582625, 114582812, 114583241, 114583680, 114583729.
4. beta-D-Glucuronoside => D-Glucuronate. H2O + beta-D-Glucuronoside <=> D-Glucuronate + Alcohol (R01478, EC 3.2.1.31). Catalysed by beta-glucuronidase: GUSB (114585927); klotho: KL (114595792).
5. D-Glucuronate <=> L-Gulonate. L-Gulonate + NADP+ <=> D-Glucuronate + NADPH + H+ (R01481, EC 1.1.1.2). Catalysed by alcohol dehydrogenase (NADP+): AKR1A1 (114599099).
6. L-Gulonate <=> L-Gulono-1,4-lactone. L-Gulono-1,4-lactone + H2O <=> L-Gulonate (R02933, EC 3.1.1.17). Catalysed by gluconolactonase: 114596339, 114596342.
7. L-Gulono-1,4-lactone => Ascorbate. L-Gulono-1,4-lactone + Oxygen <=> L-xylo-Hexulonolactone + Hydrogen peroxide (R03184, EC 1.1.3.8). Catalysed by L-gulonolactone oxidase: 114594945. Then: Ascorbate <=> L-xylo-Hexulonolactone (R00647). Non-enzymatic. Alternatively: L-Gulono-1,4-lactone + Oxygen <=> Ascorbate + Hydrogen peroxide (R10053, EC 1.1.3.8). Catalysed by L-gulonolactone oxidase: 114594945.

[Further reactions]
myo-Inositol => D-Glucuronate. myo-Inositol + Oxygen <=> D-Glucuronate + H2O (R01184, EC 1.13.99.1). Catalysed by inositol oxygenase: MIOX (114605848).
L-Galactose => L-Galactono-1,4-lactone. L-Galactose + NAD+ <=> L-Galactono-1,4-lactone + NADH + H+ (R07675, EC 1.1.1.122). Catalysed by D-threo-aldose 1-dehydrogenase: HSD17B14 (114581497).
UDP-glucuronate => D-Glucuronate. UDP-glucuronate + H2O <=> UDP + D-Glucuronate (R08615, EC 2.4.1.17). Catalysed by glucuronosyltransferase: 114581880, 114582002, 114582625, 114582812, 114583241, 114583680, 114583729.
D-Glucuronolactone <=> D-Glucarate. D-Glucuronolactone + NAD+ + 2 H2O <=> D-Glucarate + NADH + H+ (R02957, EC 1.2.1.3). Catalysed by aldehyde dehydrogenase (NAD+): ALDH3A2 (114585313), ALDH2 (114602743), ALDH16A1 (114608072); aldehyde dehydrogenase family 9 member A1: ALDH9A1 (114598470); aldehyde dehydrogenase family 7 member A1: ALDH7A1 (114606883), 114606885.
2,5-Dioxopentanoate <=> 2-Oxoglutarate. 2,5-Dioxopentanoate + NADP+ + H2O <=> 2-Oxoglutarate + NADPH + H+ (R00264, EC 1.2.1.3). Catalysed by aldehyde dehydrogenase (NAD+): ALDH3A2, ALDH2, ALDH16A1.

The pathway described above: Ascorbate and aldarate metabolism - Podarcis muralis (common wall lizard)
KEGG pathway pmua00053
Class: Metabolism > Carbohydrate metabolism

[Modules complete in this genome]
Ascorbate biosynthesis, animals, glucose-1P => ascorbate (M00129)
